Phytohormone action > signalling peptides > NCRP (non-cysteine-rich-peptide) category > PIP/PIPL-peptide activity
Petunia axillaris, MapMan bin assignment (PLAZA 5.0)

Identifier: 11.10.1.1
Parent bin: Phytohormone action > signalling peptides > NCRP (non-cysteine-rich-peptide) category
Child terms with annotated genes: Phytohormone action > signalling peptides > NCRP (non-cysteine-rich-peptide) category > PIP/PIPL-peptide activity > PIP/PIPL-precursor polypeptide (8); Phytohormone action > signalling peptides > NCRP (non-cysteine-rich-peptide) category > PIP/PIPL-peptide activity > PIP/PIPL peptide receptor (RLK7) (2)

Phytohormone action > signalling peptides > NCRP (non-cysteine-rich-peptide) category > PIP/PIPL-peptide activity > PIP/PIPL-precursor polypeptide (8):
Peaxi162Scf00003g02432, Peaxi162Scf00016g02323, Peaxi162Scf00075g01414, Peaxi162Scf00365g00051, Peaxi162Scf00365g00056, Peaxi162Scf00365g00064, Peaxi162Scf00365g00065, Peaxi162Scf00945g00110

Phytohormone action > signalling peptides > NCRP (non-cysteine-rich-peptide) category > PIP/PIPL-peptide activity > PIP/PIPL peptide receptor (RLK7) (2):
Peaxi162Scf00299g00347, Peaxi162Scf00321g00513
